LPS lipid A biosynthesis in Halobacillus halophilus DSM 2266

Class: Bacterial outer membrane biogenesis. Proteins placed by automatic annotation (unreviewed entries).

Member: glucosamine-1-phosphate N-acetyltransferase (EC 2.3.1.157); UDP-N-acetylglucosamine diphosphorylase (EC 2.7.7.23). Genes: gcaD (HBHAL_1065, I0JH31)
  alpha-D-glucosamine 1-phosphate + acetyl-CoA = N-acetyl-alpha-D-glucosamine 1-phosphate + CoA + H(+) [RHEA:13725]
  N-acetyl-alpha-D-glucosamine 1-phosphate + UTP + H(+) = UDP-N-acetyl-alpha-D-glucosamine + diphosphate [RHEA:13509]
